# Protein biosynthesis > translation initiation > Pre-Initiation Complex (PIC) module > eIF2 Met-tRNA binding factor activity > eIF2 Met-tRNA binding factor complex > component eIF2-beta

Organism: Oryza sativa Kitaake
Source: MapMan bin assignment (PLAZA 5.0)

Genes assigned to this bin (2):
- OsKitaake03g167500
- OsKitaake07g275200

Identifier: 17.4.1.2.1.2
Parent bin: Protein biosynthesis > translation initiation > Pre-Initiation Complex (PIC) module > eIF2 Met-tRNA binding factor activity > eIF2 Met-tRNA binding factor complex
